Glycolysis / Gluconeogenesis - Helicobacter cetorum MIT 00-7128
KEGG pathway hce00010
Organism: Helicobacter cetorum MIT 00-7128 (Prokaryotes > Bacteria > Campylobacterota > Helicobacter)
Projected from a reference pathway through KEGG orthologs, so not all of it need apply to this organism.
Class: Metabolism > Carbohydrate metabolism

Glycolysis is the process of converting glucose into pyruvate and generating small amounts of ATP (energy) and NADH (reducing power). It is a central pathway that produces important precursor metabolites: six-carbon compounds of glucose-6P and fructose-6P and three-carbon compounds of glycerone-P, glyceraldehyde-3P, glycerate-3P, phosphoenolpyruvate, and pyruvate. Acetyl-CoA, another important precursor metabolite, is produced by oxidative decarboxylation of pyruvate. When the enzyme genes of this pathway are examined in completely sequenced genomes, the reaction steps of three-carbon compounds from glycerone-P to pyruvate form a conserved core module, which is found in almost all organisms and which sometimes contains operon structures in bacterial genomes. Gluconeogenesis is a synthesis pathway of glucose from noncarbohydrate precursors. It is essentially a reversal of glycolysis with minor variations of alternative paths.

[Glycolysis (Embden-Meyerhof pathway), glucose => pyruvate (module M00001, partly present)]
Step 1: alpha-D-Glucose => alpha-D-Glucose 6-phosphate. ATP + alpha-D-Glucose <=> ADP + alpha-D-Glucose 6-phosphate (R01786, EC 2.7.1.2). Catalysed by glucokinase: glk (HCW_07995).
Step 2: alpha-D-Glucose 6-phosphate <=> D-Fructose 6-phosphate (R13199, EC 5.3.1.9). Catalysed by glucose-6-phosphate isomerase: HCW_00915, pgi (HCW_08010).
Step 3: D-Fructose 6-phosphate => D-Fructose 1,6-bisphosphate. Reaction R00756 or R05805. No gene is listed for this step.
Step 4: D-Fructose 1,6-bisphosphate <=> Glycerone phosphate + D-Glyceraldehyde 3-phosphate (R01068, EC 4.1.2.13). Catalysed by fructose-bisphosphate aldolase, class II: HCW_06020.
Step 5: Glycerone phosphate <=> D-Glyceraldehyde 3-phosphate. D-Glyceraldehyde 3-phosphate <=> Glycerone phosphate (R01015, EC 5.3.1.1). Catalysed by triosephosphate isomerase (TIM): tpiA (HCW_02990).
Step 6: D-Glyceraldehyde 3-phosphate <=> 3-Phospho-D-glyceroyl phosphate. D-Glyceraldehyde 3-phosphate + Orthophosphate + NAD+ <=> 3-Phospho-D-glyceroyl phosphate + NADH + H+ (R01061, EC 1.2.1.12). Catalysed by glyceraldehyde 3-phosphate dehydrogenase (phosphorylating): HCW_00920, HCW_05795.
Step 7: 3-Phospho-D-glyceroyl phosphate <=> 3-Phospho-D-glycerate. ATP + 3-Phospho-D-glycerate <=> ADP + 3-Phospho-D-glyceroyl phosphate (R01512, EC 2.7.2.3). Catalysed by phosphoglycerate kinase: pgk (HCW_00910).
Step 8: 3-Phospho-D-glycerate <=> 2-Phospho-D-glycerate. 2-Phospho-D-glycerate <=> 3-Phospho-D-glycerate (R01518, EC 5.4.2.12). Catalysed by 2,3-bisphosphoglycerate-independent phosphoglycerate mutase: HCW_05265.
Step 9: 2-Phospho-D-glycerate <=> Phosphoenolpyruvate. 2-Phospho-D-glycerate <=> Phosphoenolpyruvate + H2O (R00658, EC 4.2.1.11). Catalysed by enolase 1/2/3: eno (HCW_02940).
Step 10: Phosphoenolpyruvate => Pyruvate. Reaction R00200. No gene is listed for this step.

[Further reactions]
- D-Fructose 1,6-bisphosphate => D-Fructose 6-phosphate. D-Fructose 1,6-bisphosphate + H2O <=> D-Fructose 6-phosphate + Orthophosphate (R00762, EC 3.1.3.11). Catalysed by fructose-1,6-bisphosphatase I: HCW_01030.
- Pyruvate <=> Acetyl-CoA. 2 Reduced ferredoxin + Acetyl-CoA + CO2 + 2 H+ <=> 2 Oxidized ferredoxin + Pyruvate + CoA (R01196, EC 1.2.7.1, 1.2.7.11). Catalysed by pyruvate ferredoxin oxidoreductase alpha subunit: porA (HCW_08675); pyruvate ferredoxin oxidoreductase beta subunit: HCW_08680; pyruvate ferredoxin oxidoreductase delta subunit: porD (HCW_08670); pyruvate ferredoxin oxidoreductase gamma subunit: HCW_08665; 2-oxoglutarate/2-oxoacid ferredoxin oxidoreductase subunit alpha: oorA (HCW_06185); 2-oxoglutarate/2-oxoacid ferredoxin oxidoreductase subunit beta: oorB (HCW_06180).
- beta-D-Glucose => beta-D-Glucose 6-phosphate. ATP + beta-D-Glucose <=> ADP + beta-D-Glucose 6-phosphate (R01600, EC 2.7.1.2). Catalysed by glucokinase: glk.
- alpha-D-Glucose 6-phosphate <=> beta-D-Glucose 6-phosphate (R02739, EC 5.3.1.9). Catalysed by glucose-6-phosphate isomerase: HCW_00915, pgi.
- alpha-D-Glucose 6-phosphate <=> beta-D-Fructose 6-phosphate (R02740, EC 5.3.1.9). Catalysed by glucose-6-phosphate isomerase: HCW_00915, pgi.
- Pyruvate <=> Phosphoenolpyruvate. ATP + Pyruvate + H2O <=> AMP + Phosphoenolpyruvate + Orthophosphate (R00199, EC 2.7.9.2). Catalysed by pyruvate, water dikinase: HCW_02555.
- Ethanol <=> Acetaldehyde. Ethanol + NADP+ <=> Acetaldehyde + NADPH + H+ (R00746, EC 1.1.1.2). Catalysed by alcohol dehydrogenase (NADP+): HCW_01230, HCW_08650.
- D-Glucose 1-phosphate <=> alpha-D-Glucose 6-phosphate (R00959, EC 5.4.2.2). Catalysed by phosphomannomutase / phosphoglucomutase: HCW_02055.

[Compounds on the reference map, across all species]
Pyruvate; Acetyl-CoA; D-Glucose; Acetate; Oxaloacetate; Thiamin diphosphate; Phosphoenolpyruvate; Acetaldehyde; D-Fructose 6-phosphate; D-Glucose 1-phosphate; Glycerone phosphate; D-Glyceraldehyde 3-phosphate; (S)-Lactate; 3-Phospho-D-glycerate; beta-D-Glucose; 3-Phospho-D-glyceroyl phosphate; alpha-D-Glucose; D-Fructose 1,6-bisphosphate; Ethanol; 2-Phospho-D-glycerate; alpha-D-Glucose 6-phosphate; 2,3-Bisphospho-D-glycerate; beta-D-Glucose 6-phosphate; Salicin; 2-(alpha-Hydroxyethyl)thiamine diphosphate; Arbutin; Arbutin 6-phosphate; Salicin 6-phosphate; Enzyme N6-(lipoyl)lysine; Enzyme N6-(dihydrolipoyl)lysine; [Dihydrolipoyllysine-residue acetyltransferase] S-acetyldihydrolipoyllysine

[Modules complete in this genome]
- Pyruvate oxidation, pyruvate => acetyl-CoA (M00307)

[Related pathways]
- Citrate cycle (TCA cycle); Pentose phosphate pathway; Starch and sucrose metabolism; Pyruvate metabolism; Propanoate metabolism; Carbon fixation by Calvin cycle
